A KEGG organism pathway
Organism: Lactobacillus jensenii (Prokaryotes > Bacteria > Bacilli > Lactobacillus)
Genes are placed on KEGG's reference pathway by orthology. The organism may not use every step.

Reaction sequence 1:
Step 1: D-Galactose <=> alpha-D-Galactose (R10619, EC 5.1.3.3). Catalysed by aldose 1-epimerase: BUE77_03015.
Step 2: alpha-D-Galactose => alpha-D-Galactose 1-phosphate. ATP + alpha-D-Galactose <=> ADP + alpha-D-Galactose 1-phosphate (R01092, EC 2.7.1.6). Catalysed by galactokinase: BUE77_03000.
Step 3: alpha-D-Galactose 1-phosphate + UDP-glucose <=> UDP-alpha-D-galactose + D-Glucose 1-phosphate. UDP-glucose + alpha-D-Galactose 1-phosphate <=> D-Glucose 1-phosphate + UDP-alpha-D-galactose (R00955, EC 2.7.7.12). Catalysed by UDPglucose--hexose-1-phosphate uridylyltransferase: BUE77_03010.
Step 4: UDP-alpha-D-galactose <=> UDP-glucose. UDP-glucose <=> UDP-alpha-D-galactose (R00291, EC 5.1.3.2). Catalysed by UDP-glucose 4-epimerase: BUE77_03005, BUE77_01030.

Further reactions:
* UDP-alpha-D-galactose <=> UDP-alpha-D-galactofuranose (R00505, EC 5.4.99.9). Catalysed by UDP-galactopyranose mutase: BUE77_05435.
* D-Tagatose 6-phosphate <=> D-Tagatose 1,6-bisphosphate. D-Tagatose 6-phosphate + ATP <=> D-Tagatose 1,6-bisphosphate + ADP (R03236, EC 2.7.1.11). Catalysed by 6-phosphofructokinase 1: BUE77_05520.
* D-Tagatose 6-phosphate <=> D-Tagatose 1,6-bisphosphate. CTP + D-Tagatose 6-phosphate <=> CDP + D-Tagatose 1,6-bisphosphate (R03237, EC 2.7.1.11). Catalysed by 6-phosphofructokinase 1: BUE77_05520.
* D-Tagatose 6-phosphate <=> D-Tagatose 1,6-bisphosphate. UTP + D-Tagatose 6-phosphate <=> UDP + D-Tagatose 1,6-bisphosphate (R03238, EC 2.7.1.11). Catalysed by 6-phosphofructokinase 1: BUE77_05520.
* D-Tagatose 6-phosphate <=> D-Tagatose 1,6-bisphosphate. ITP + D-Tagatose 6-phosphate <=> IDP + D-Tagatose 1,6-bisphosphate (R03239, EC 2.7.1.11). Catalysed by 6-phosphofructokinase 1: BUE77_05520.
* Lactose => Lactose 6'-phosphate. Protein N(pi)-phospho-L-histidine + Lactose <=> Protein histidine + Lactose 6'-phosphate (R04393, EC 2.7.1.207). Catalysed by lactose PTS system EIIA component: BUE77_05060; lactose PTS system EIICB component: BUE77_05050.
* Lactose 6'-phosphate => D-Galactose 6-phosphate. Lactose 6'-phosphate + H2O <=> beta-D-Glucose + D-Galactose 6-phosphate (R03256, EC 3.2.1.85). Catalysed by 6-phospho-beta-galactosidase: BUE77_05055.
* Sucrose => D-Glucose + D-Fructose. Sucrose + H2O <=> D-Fructose + D-Glucose (R00801, EC 3.2.1.20, 3.2.1.26). Catalysed by alpha-glucosidase: BUE77_01125; beta-fructofuranosidase: BUE77_00380, BUE77_03815.
* Raffinose => Melibiose. Raffinose + H2O <=> Melibiose + D-Fructose (R02410, EC 3.2.1.26). Catalysed by beta-fructofuranosidase: BUE77_00380, BUE77_03815.
* Stachyose => D-Gal alpha 1->6D-Gal alpha 1->6D-Glucose. Stachyose + H2O <=> D-Gal alpha 1->6D-Gal alpha 1->6D-Glucose + D-Fructose (R03635, EC 3.2.1.26). Catalysed by beta-fructofuranosidase: BUE77_00380, BUE77_03815.
* D-Glucose 1-phosphate <=> UDP-glucose. UTP + D-Glucose 1-phosphate <=> Diphosphate + UDP-glucose (R00289, EC 2.7.7.9). Catalysed by UTP--glucose-1-phosphate uridylyltransferase: BUE77_02935.
* D-Glucose 1-phosphate <=> alpha-D-Glucose 6-phosphate (R00959, EC 5.4.2.2). Catalysed by phosphoglucomutase: BUE77_03225.
* N-Acetyl-D-galactosamine => N-Acetyl-D-galactosamine 6-phosphate. N-Acetyl-D-galactosamine + Protein N(pi)-phospho-L-histidine <=> N-Acetyl-D-galactosamine 6-phosphate + Protein histidine (R08366, EC 2.7.1.-). Catalysed by N-acetylgalactosamine PTS system EIIA component: BUE77_00335.
* D-Galactosamine => D-Galactosamine 6-phosphate. D-Galactosamine + Protein N(pi)-phospho-L-histidine <=> D-Galactosamine 6-phosphate + Protein histidine (R08367, EC 2.7.1.-). Catalysed by N-acetylgalactosamine PTS system EIIA component: BUE77_00335.

Name of this pathway: Galactose metabolism - Lactobacillus jensenii
KEGG pathway lje00052
Class: Metabolism > Carbohydrate metabolism

Modules complete in this genome:
* Galactose degradation, Leloir pathway, galactose => alpha-D-glucose-1P (M00632)
* UDP-Gal biosynthesis, Gal => UDP-Gal (M00554)
* UDP-Galf biosynthesis, UDP-Glc => UDP-Galf (M01004)
